Organism: Erwinia psidii. Proteins placed by automatic annotation (unreviewed entries).

Sub-pathway: dTMP from thymine
Step 1 of 2: thymidine phosphorylase (EC 2.4.2.4); pyrimidine-nucleoside phosphorylase (EC 2.4.2.2). Genes: deoA (EB241_04550, A0A3N6S245)
  thymidine + phosphate = 2-deoxy-alpha-D-ribose 1-phosphate + thymine [RHEA:16037]

Pathway: dTMP biosynthesis via salvage pathway (pyrimidine metabolism) in Erwinia psidii.
